One subsystem of EMBL GEMs Actinomadura madurae DSM 43067, a genome-scale metabolic model of Actinomadura madurae DSM 43067: 14 reactions and 28 genes.
The model file names no subsystems; reactions are grouped by the subsystem or pathway that their identifiers have in BiGG, VMH, KEGG or MetaCyc, so a group may be only a fragment of its pathway.

reaction | equation | compartment | EC | gene rule | PMID
Aspartate kinase | L-Aspartate + ATP <-> 4-Phospho-L-aspartate + ADP | cytosol | 2.7.2.4 | K8Z49_RS30825 | -
Aspartate-semialdehyde dehydrogenase | L-Aspartate 4-semialdehyde + NADP+ + Phosphate <-> 4-Phospho-L-aspartate + H+ + NADPH | cytosol | 1.2.1.11 | K8Z49_RS25390 or WP_075024277.1 | -
L-allo-threonine dehydrogenase | L-Allo-threonine + NADP+ <-> L-2-Amino-3-oxobutanoate + H+ + NADPH | cytosol | 1.1.1.381 | K8Z49_RS35395 | -
Homoserine dehydrogenase (NADPH) | L-Homoserine + NADP+ <-> L-Aspartate 4-semialdehyde + H+ + NADPH | cytosol | 1.1.1.3 | WP_024935201.1 | -
Dihydrodipicolinate synthase | L-Aspartate 4-semialdehyde + Pyruvate -> 2,3-Dihydrodipicolinate + H+ + 2 H2O | cytosol | - | dapA or WP_075021031.1 or WP_075021200.1 or WP_075021799.1 or WP_075021946.1 or WP_083597714.1 | -
Dihydrodipicolinate reductase (NADPH) | 2,3-Dihydrodipicolinate + H+ + NADPH -> NADP+ + 2,3,4,5-Tetrahydrodipicolinate | cytosol | 1.3.1.26 | dapB | -
Tetrahydrodipicolinate succinylase | H2O + Succinyl-CoA + 2,3,4,5-Tetrahydrodipicolinate -> CoA + N-Succinyl-2-L-amino-6-oxoheptanedioate | cytosol | 2.3.1.117 | WP_075023471.1 or WP_075023990.1 | -
Succinyldiaminopimelate transaminase | 2-Oxoglutarate + N-Succinyl-LL-2,6-diaminoheptanedioate <-> L-Glutamate + N-Succinyl-2-L-amino-6-oxoheptanedioate | cytosol | 2.6.1.17 | dapC or K8Z49_RS46030 | -
Homoserine kinase | ATP + L-Homoserine -> ADP + H+ + O-Phospho-L-homoserine | cytosol | 2.7.1.39 | WP_075024641.1 | -
Threonine synthase | H2O + O-Phospho-L-homoserine -> Phosphate + L-Threonine | cytosol | 4.2.3.1 | WP_075024640.1 or thrC | -
Succinyl-diaminopimelate desuccinylase | H2O + N-Succinyl-LL-2,6-diaminoheptanedioate -> LL-2,6-Diaminoheptanedioate + Succinate | cytosol | 3.5.1.18 | WP_021596632.1 or WP_075022528.1 or WP_075023473.1 or WP_075024468.1 | -
Diaminopimelate epimerase | LL-2,6-Diaminoheptanedioate <-> Meso-2,6-Diaminoheptanedioate | cytosol | 5.1.1.7 | WP_075019712.1 | -
Diaminopimelate decarboxylase | Meso-2,6-Diaminoheptanedioate + H+ -> CO2 + L-Lysine | cytosol | 4.1.1.20 | WP_075021609.1 or K8Z49_RS40435 or WP_075024639.1 | -
Lysine decarboxylase | H+ + L-Lysine -> 1,5-Diaminopentane + CO2 | cytosol | 4.1.1.18 | WP_075021248.1 | -

Genes: K8Z49_RS25390, WP_075024277.1, K8Z49_RS30825, K8Z49_RS35395, WP_075021609.1, K8Z49_RS40435, WP_075024639.1, WP_075019712.1, dapB, dapA, WP_075021031.1, WP_075021200.1, WP_075021799.1, WP_075021946.1, WP_083597714.1, WP_024935201.1, WP_075024641.1, WP_075021248.1, WP_021596632.1, WP_075022528.1, WP_075023473.1, WP_075024468.1, dapC, K8Z49_RS46030, WP_075023471.1, WP_075023990.1, WP_075024640.1, thrC

Subsystem: Threonine and Lysine Metabolism